Organism: Achromobacter insolitus. Proteins placed by automatic annotation (unreviewed entries).

Sub-pathway: D-alanine from L-alanine
Step 1 of 1: alanine racemase (EC 5.1.1.1). Genes: dadX (LMG6000_06442, A0A6S7FH76)
  L-alanine = D-alanine [RHEA:20249]

Pathway: D-alanine biosynthesis (amino-acid biosynthesis) in Achromobacter insolitus.
